Degradation of flavonoids - Halosquirtibacter xylanolyticus
KEGG pathway hxy00946
Organism: Halosquirtibacter xylanolyticus (Prokaryotes > Bacteria > Bacteroidota > Halosquirtibacter)
The steps and any description are KEGG's general ones. This genome's genes are matched to them by orthology.
Only part of this genome's gene assignments is listed here.
Class: Metabolism > Biosynthesis of other secondary metabolites

Reactions:
  Daidzin => Daidzein. Daidzin + H2O <=> Daidzein + beta-D-Glucose (R13051, EC 3.2.1.21). Catalysed by beta-glucosidase: K5X82_00345, K5X82_03810, K5X82_03995, K5X82_14860.
  Genistin => Genistein. Genistin + H2O <=> Genistein + beta-D-Glucose (R13052, EC 3.2.1.21). Catalysed by beta-glucosidase: K5X82_00345, K5X82_03810, K5X82_03995, K5X82_14860.
  Isoquercitrin => Quercetin. Isoquercitrin + H2O <=> Quercetin + beta-D-Glucose (R13065, EC 3.2.1.21). Catalysed by beta-glucosidase: K5X82_00345, K5X82_03810, K5X82_03995, K5X82_14860.
  Naringenin 7-O-beta-D-glucoside => Naringenin. Naringenin 7-O-beta-D-glucoside + H2O <=> Naringenin + beta-D-Glucose (R13081, EC 3.2.1.21). Catalysed by beta-glucosidase: K5X82_00345, K5X82_03810, K5X82_03995, K5X82_14860.
